AGORA2 Brachyspira aalborgi PC5587 u: Tryptophan metabolism
Organism: Brachyspira aalborgi PC5587 u
9 reactions and 8 genes.

1. Acetyl Coenzyme A C-Acetyltransferase (ACACT1r), EC 2.3.1.9
   2 Acetyl-CoA <=> Acetoacetyl-CoA + CoA  (cytosol)
   Genes: Brachyspira_aalborgi_PC5587_u__.RAST.CDS.1595 or Brachyspira_aalborgi_PC5587_u__.RAST.CDS.1595

2. anthranilate synthase (ANS), EC 4.1.3.27
   chorismate + L-glutamine => anthranilate + L-glutamate + H+ + Pyruvate  (cytosol)
   Genes: Brachyspira_aalborgi_PC5587_u__.RAST.CDS.658 and Brachyspira_aalborgi_PC5587_u__.RAST.CDS.659

3. anthranilate phosphoribosyltransferase (ANPRT), EC 2.4.2.18
   anthranilate + 5-Phospho-alpha-D-ribose 1-diphosphate => Diphosphate + N-(5-Phospho-D-ribosyl)anthranilate  (cytosol)
   Genes: Brachyspira_aalborgi_PC5587_u__.RAST.CDS.657

4. phosphoribosylanthranilate isomerase (PRAI), EC 5.3.1.24
   N-(5-Phospho-D-ribosyl)anthranilate <=> 1-(2-Carboxyphenylamino)-1-deoxy-D-ribulose 5-phosphate  (cytosol)
   Genes: Brachyspira_aalborgi_PC5587_u__.RAST.CDS.655

5. indole-3-glycerol-phosphate synthase (IGPS), EC 4.1.1.48
   1-(2-Carboxyphenylamino)-1-deoxy-D-ribulose 5-phosphate + H+ => C-(3-Indolyl)-glycerol 3-phosphate + CO2 + H2O  (cytosol)
   Genes: Brachyspira_aalborgi_PC5587_u__.RAST.CDS.656

6. tryptophan synthase (indoleglycerol phosphate) (TRPS1), EC 4.2.1.20
   C-(3-Indolyl)-glycerol 3-phosphate + L-serine => Glyceraldehyde 3-phosphate + H2O + L-tryptophan  (cytosol)
   Genes: Brachyspira_aalborgi_PC5587_u__.RAST.CDS.654 and Brachyspira_aalborgi_PC5587_u__.RAST.CDS.653

7. (1S,2R)-1-C-(indol-3-yl)glycerol 3-phosphate (TRPS3r), EC 4.2.1.20
   C-(3-Indolyl)-glycerol 3-phosphate <=> Glyceraldehyde 3-phosphate + Indole  (cytosol)
   Genes: Brachyspira_aalborgi_PC5587_u__.RAST.CDS.654 and Brachyspira_aalborgi_PC5587_u__.RAST.CDS.653

8. tryptophan synthase (indole) (TRPS2), EC 4.2.1.122, 4.2.1.20
   Indole + L-serine => H2O + L-tryptophan  (cytosol)
   Genes: Brachyspira_aalborgi_PC5587_u__.RAST.CDS.654 and Brachyspira_aalborgi_PC5587_u__.RAST.CDS.653

9. anthranilate synthase 2 (ANS2), EC 4.1.3.27
   chorismate + Ammonium => anthranilate + H2O + H+ + Pyruvate  (cytosol)
   Genes: Brachyspira_aalborgi_PC5587_u__.RAST.CDS.659 and Brachyspira_aalborgi_PC5587_u__.RAST.CDS.658

Genes: Brachyspira_aalborgi_PC5587_u__.RAST.CDS.1595, Brachyspira_aalborgi_PC5587_u__.RAST.CDS.657, Brachyspira_aalborgi_PC5587_u__.RAST.CDS.658, Brachyspira_aalborgi_PC5587_u__.RAST.CDS.659, Brachyspira_aalborgi_PC5587_u__.RAST.CDS.656, Brachyspira_aalborgi_PC5587_u__.RAST.CDS.655, Brachyspira_aalborgi_PC5587_u__.RAST.CDS.654, Brachyspira_aalborgi_PC5587_u__.RAST.CDS.653